Organism: Trinickia dabaoshanensis. Proteins placed by automatic annotation (unreviewed entries).

Sub-pathway: chorismate from D-erythrose 4-phosphate and phosphoenolpyruvate
Step 1 of 7: 3-deoxy-7-phosphoheptulonate synthase (EC 2.5.1.54). Genes: C0Z18_31210 (A0A2N7VBG7), C0Z18_30720 (A0A2N7VBV0), C0Z18_17335 (A0A2N7VMG7), C0Z18_09830 (A0A2N7VUI9), C0Z18_02710 (A0A2N7W162)
  D-erythrose 4-phosphate + phosphoenolpyruvate + H2O = 7-phospho-2-dehydro-3-deoxy-D-arabino-heptonate + phosphate [RHEA:14717]
Step 2 of 7: 3-dehydroquinate synthase (EC 4.2.3.4). Genes: aroB (C0Z18_09460, A0A2N7VUD6)
  7-phospho-2-dehydro-3-deoxy-D-arabino-heptonate = 3-dehydroquinate + phosphate [RHEA:21968]
Step 3 of 7: 3-dehydroquinate dehydratase (EC 4.2.1.10). Genes: aroQ (C0Z18_10150, A0A2N7VUR3), aroQ (C0Z18_03345, A0A2N7W1E8)
  3-dehydroquinate = 3-dehydroshikimate + H2O [RHEA:21096]
Step 4 of 7: shikimate dehydrogenase (NADP(+)) (EC 1.1.1.25). Genes: aroE (C0Z18_16300, A0A2N7VMV3), aroE (C0Z18_10145, A0A2N7VUQ4), aroE (C0Z18_03310, A0A2N7W1E4)
  shikimate + NADP(+) = 3-dehydroshikimate + NADPH + H(+) [RHEA:17737]
Step 5 of 7: shikimate kinase (EC 2.7.1.71). Genes: aroK (C0Z18_09455, A0A2N7VUT3)
  shikimate + ATP = 3-phosphoshikimate + ADP + H(+) [RHEA:13121]
Step 6 of 7: 3-phosphoshikimate 1-carboxyvinyltransferase (EC 2.5.1.19). Genes: aroA (C0Z18_13785, A0A2N7VQH5)
  3-phosphoshikimate + phosphoenolpyruvate = 5-O-(1-carboxyvinyl)-3-phosphoshikimate + phosphate [RHEA:21256]
Step 7 of 7: chorismate synthase (EC 4.2.3.5). Genes: aroC (C0Z18_27475, A0A2N7VE26)
  5-O-(1-carboxyvinyl)-3-phosphoshikimate = chorismate + phosphate [RHEA:21020]

Pathway: chorismate biosynthesis (metabolic intermediate biosynthesis) in Trinickia dabaoshanensis.
